Methylglyoxal degradation in Fusarium proliferatum ET1

Class: Secondary metabolite metabolism. Proteins placed by automatic annotation (unreviewed entries).

Sub-pathway: (R)-lactate from methylglyoxal
Step 2 of 2: hydroxyacylglutathione hydrolase (EC 3.1.2.6). Genes: FPRO_04451 (A0A1L7VGP6), FPRO_15431 (A0A1L7VY79)
  an S-(2-hydroxyacyl)glutathione + H2O = a 2-hydroxy carboxylate + glutathione + H(+) [RHEA:21864]

Not placed at a step:
Other members. Genes: FPRO_03172 (A0A1L7V6U3)
